A6HJ36
Organism: Rattus norvegicus (translated from human by orthology)
Identifier: A6HJ36

Regulation collected from pathway and interaction resources:
Foxp3 regulates transcription of A6HJ36 [HTRIdb; PMID 20554955]
Binding partners, no direction known: Cul3 [BioGRID, HINT, Lit-BM-17; PMID 23349464, 33961781, 21145461]